Cellulose degradation in Talaromyces rugulosus

Class: Glycan metabolism. Proteins placed by automatic annotation (unreviewed entries).

Other members. Genes: TRUGW13939_01198 (A0A7H8QKV7), TRUGW13939_03750 (A0A7H8QRM9), TRUGW13939_06318 (A0A7H8QZJ9), TRUGW13939_06539 (A0A7H8R0X5), TRUGW13939_08397 (A0A7H8R4E5), TRUGW13939_11719 (A0A7H8RDN6), TRUGW13939_11949 (A0A7H8RJE6)
